DTTP biosynthesis in Acinetobacter gerneri DSM 14967 = CIP 107464 = MTCC 9824

Class: Pyrimidine metabolism. Proteins placed by automatic annotation (unreviewed entries).

Member: thymidylate synthase (EC 2.1.1.45). Genes: thyA (F960_00516, N8ZTZ0)
  dUMP + (6R)-5,10-methylene-5,6,7,8-tetrahydrofolate = 7,8-dihydrofolate + dTMP [RHEA:12104]
